A KEGG organism pathway
Organism: Corynebacterium genitalium (Prokaryotes > Bacteria > Actinomycetota > Corynebacterium)
Derived from the reference map by orthology, which does not show that the pathway is active here.

Reaction sequence 1:
(1) Pantothenate => D-4'-Phosphopantothenate. ATP + Pantothenate <=> ADP + D-4'-Phosphopantothenate (R03018, EC 2.7.1.33). Catalysed by type I pantothenate kinase: coaA (KBP53_04060).
(2) D-4'-Phosphopantothenate => (R)-4'-Phosphopantothenoyl-L-cysteine. CTP + D-4'-Phosphopantothenate + L-Cysteine <=> CMP + Diphosphate + (R)-4'-Phosphopantothenoyl-L-cysteine (R04231, EC 6.3.2.5). Catalysed by phosphopantothenoylcysteine decarboxylase / phosphopantothenate---cysteine ligase: coaBC (KBP53_06385).
(3) (R)-4'-Phosphopantothenoyl-L-cysteine => Pantetheine 4'-phosphate. (R)-4'-Phosphopantothenoyl-L-cysteine <=> Pantetheine 4'-phosphate + CO2 (R03269, EC 4.1.1.36). Catalysed by phosphopantothenoylcysteine decarboxylase / phosphopantothenate---cysteine ligase: coaBC.
(4) Pantetheine 4'-phosphate <=> Dephospho-CoA. ATP + Pantetheine 4'-phosphate <=> Diphosphate + Dephospho-CoA (R03035, EC 2.7.7.3). Catalysed by pantetheine-phosphate adenylyltransferase: coaD (KBP53_05380).
(5) Dephospho-CoA => CoA. ATP + Dephospho-CoA <=> ADP + CoA (R00130, EC 2.7.1.24). Catalysed by dephospho-CoA kinase: coaE (KBP53_05500).

Reaction sequence 2 (genes listed for only part of it):
(1) L-Valine <=> 3-Methyl-2-oxobutanoic acid. L-Valine + 2-Oxoglutarate <=> 3-Methyl-2-oxobutanoic acid + L-Glutamate (R01214, EC 2.6.1.42). Catalysed by branched-chain amino acid aminotransferase: KBP53_08005.
(2) 3-Methyl-2-oxobutanoic acid => 2-Dehydropantoate. 5,10-Methylenetetrahydrofolate + 3-Methyl-2-oxobutanoic acid + H2O <=> Tetrahydrofolate + 2-Dehydropantoate (R01226, EC 2.1.2.11). Catalysed by 3-methyl-2-oxobutanoate hydroxymethyltransferase: panB (KBP53_03405).
(3) 2-Dehydropantoate <=> (R)-Pantoate. Reaction R02472. No gene is listed for this step.
(4) New starting compound: L-Aspartate => beta-Alanine. Reaction R00489. No gene is listed for this step.
(5) (R)-Pantoate + beta-Alanine => Pantothenate. ATP + (R)-Pantoate + beta-Alanine <=> AMP + Diphosphate + Pantothenate (R02473, EC 6.3.2.1). Catalysed by pantoate--beta-alanine ligase: panC (KBP53_03400), KBP53_09820.

Further reactions:
- Pyruvate => (S)-2-Acetolactate. (S)-2-Acetolactate + CO2 <=> 2 Pyruvate (R00226, EC 2.2.1.6). Catalysed by acetolactate synthase I/II/III large subunit: KBP53_03675, KBP53_05175; acetolactate synthase I/III small subunit: ilvN (KBP53_05180).
- (S)-2-Acetolactate => (R)-2,3-Dihydroxy-3-methylbutanoate. (R)-2,3-Dihydroxy-3-methylbutanoate + NADP+ <=> (S)-2-Acetolactate + NADPH + H+ (R04439, EC 1.1.1.86). Catalysed by ketol-acid reductoisomerase: ilvC (KBP53_05185).
- (R)-2,3-Dihydroxy-3-methylbutanoate => 3-Methyl-2-oxobutanoic acid. (R)-2,3-Dihydroxy-3-methylbutanoate <=> 3-Methyl-2-oxobutanoic acid + H2O (R04441, EC 4.2.1.9). Catalysed by dihydroxy-acid dehydratase: ilvD (KBP53_05160).
- Pantetheine => Pantetheine 4'-phosphate. ATP + Pantetheine <=> ADP + Pantetheine 4'-phosphate (R02971, EC 2.7.1.33). Catalysed by type I pantothenate kinase: coaA.
- N-((R)-Pantothenoyl)-L-cysteine => (R)-4'-Phosphopantothenoyl-L-cysteine. ATP + N-((R)-Pantothenoyl)-L-cysteine <=> ADP + (R)-4'-Phosphopantothenoyl-L-cysteine (R04391, EC 2.7.1.33). Catalysed by type I pantothenate kinase: coaA.

The pathway described above: Pantothenate and CoA biosynthesis - Corynebacterium genitalium
KEGG pathway cgp00770
Class: Metabolism > Metabolism of cofactors and vitamins

Modules complete in this genome:
- Valine/isoleucine biosynthesis, pyruvate => valine / 2-oxobutanoate => isoleucine (M00019)
- Coenzyme A biosynthesis, pantothenate => CoA (M00120)
